N(7)-methylguanine-tRNA biosynthesis in Buttiauxella noackiae ATCC 51607

Class: tRNA modification. Proteins placed by automatic annotation (unreviewed entries).

Member: tRNA (guanine(46)-N(7))-methyltransferase (EC 2.1.1.33). Genes: trmB (M979_4197, A0A1B7HGP6)
  guanosine(46) in tRNA + S-adenosyl-L-methionine = N(7)-methylguanosine(46) in tRNA + S-adenosyl-L-homocysteine [RHEA:42708]
